One subsystem of EMBL GEMs Desulfuromonas thiophila DSM 8987, a genome-scale metabolic model of Desulfuromonas thiophila DSM 8987: 5 reactions and 3 genes.
The model file names no subsystems; reactions are grouped by the subsystem or pathway that their identifiers have in BiGG, VMH, KEGG or MetaCyc, so a group may be only a fragment of its pathway.

1. Imidazoleglycerol phosphate dehydratase, EC 4.2.1.19
   D-erythro-1-(Imidazol-4-yl)glycerol 3-phosphate + H+ → H2O + 3-(Imidazol-4-yl)-2-oxopropyl phosphate  (cytosol)
   Genes: WP_092075226.1

2. Phosphoribosyl AMP cyclohydrolase, EC 3.5.4.19
   H+ + H2O + 1-(5-Phosphoribosyl)-AMP → 1-(5-Phosphoribosyl)-5-[(5-phosphoribosylamino)methylideneamino]imidazole-4-carboxamide  (cytosol)
   Genes: WP_092075230.1

3. O succinylhomoserine lyase  methanethiol, EC 4.2.99.9
   O-Succinyl-L-homoserine + Methanethiol → H+ + L-Methionine + Succinate  (cytosol)

4. L methionine R oxide  H2O2
   Hydrogen peroxide + L-Methionine → H2O + L methionine R oxide  (cytosol)
   Genes: WP_092076918.1

5. L methionine R oxide reductase  trdrd
   Reduced thioredoxin + L methionine R oxide → H2O + L-Methionine + Oxidized thioredoxin  (cytosol)
   Genes: WP_092076918.1

Subsystem: Amino acids and related molecules